Pathway: Degradation of flavonoids - Hahella sp. KA22
KEGG pathway hahe00946
Organism: Hahella sp. KA22 (Prokaryotes > Bacteria > other Gammaproteobacteria > Hahella)
Derived from the reference map by orthology, which does not show that the pathway is active here.
Only part of this genome's gene assignments is listed here.
Class: Metabolism > Biosynthesis of other secondary metabolites

[Reactions]
* Daidzin => Daidzein. Daidzin + H2O <=> Daidzein + beta-D-Glucose (R13051, EC 3.2.1.21). Catalysed by beta-glucosidase: ENC22_30015.
* Genistin => Genistein. Genistin + H2O <=> Genistein + beta-D-Glucose (R13052, EC 3.2.1.21). Catalysed by beta-glucosidase: ENC22_30015.
* Isoquercitrin => Quercetin. Isoquercitrin + H2O <=> Quercetin + beta-D-Glucose (R13065, EC 3.2.1.21). Catalysed by beta-glucosidase: ENC22_30015.
* Naringenin 7-O-beta-D-glucoside => Naringenin. Naringenin 7-O-beta-D-glucoside + H2O <=> Naringenin + beta-D-Glucose (R13081, EC 3.2.1.21). Catalysed by beta-glucosidase: ENC22_30015.
